Organism: Arabidopsis thaliana. PlantSEED functional roles with their genes and reactions.

Catalase (EC 1.11.1.6) [peroxisome, cytosol]
  genes: CAT1 (AT1G20630), CAT2 (AT4G35090), CAT3 (AT1G20620)
  2 H2O2 => 2 H2O + O2

PlantSEED subsystem: Detoxification.
Class: Other
MetaCyc pathways covered: superoxide radicals degradation